Riboflavin metabolism in Sulfuricurvum kujiense DSM 16994
Subsystem of EMBL GEMs Sulfuricurvum kujiense DSM 16994, a genome-scale metabolic model of Sulfuricurvum kujiense DSM 16994. It holds 3 reactions and 3 genes.
The model file names no subsystems; reactions are grouped by the subsystem or pathway that their identifiers have in BiGG, VMH, KEGG or MetaCyc, so a group may be only a fragment of its pathway.

reaction | equation | compartment | EC | gene rule | PMID
ACP1 FMN | FMN + H2O -> Phosphate + Riboflavin | cytosol | 3.1.3.2 | WP_013459420.1 | -
GTP cyclohydrolase II | GTP + 3 H2O -> Formate + 2 H+ + Diphosphate + 2 5 Diamino 6 hydroxy 4 5 phosphoribosylamino pyrimidine | cytosol | - | WP_013461027.1 | -
Diaminohydroxyphosphoribosylaminopyrimidine deaminase | H+ + H2O + 2 5 Diamino 6 hydroxy 4 5 phosphoribosylamino pyrimidine -> 5-Amino-6-(5'-phosphoribosylamino)uracil + Ammonium | cytosol | - | WP_013459327.1 | -